Glycine biosynthesis in Emticicia agri

Class: Amino-acid biosynthesis. Proteins placed by automatic annotation (unreviewed entries).

Sub-pathway: glycine from L-serine
Step 1 of 1: glycine hydroxymethyltransferase (EC 2.1.2.1). Genes: glyA (EWM59_12955, A0A4Q5LZ73)
  (6R)-5,10-methylene-5,6,7,8-tetrahydrofolate + glycine + H2O = (6S)-5,6,7,8-tetrahydrofolate + L-serine [RHEA:15481]
